Heme synthesis in Bacillus licheniformis HRBL 15TDI7
Subsystem of AGORA2 Bacillus licheniformis HRBL 15TDI7, a genome-scale metabolic model of Bacillus licheniformis HRBL 15TDI7, version 2.01. It holds 10 reactions and 13 genes.

- L-Glutamate 1-semialdehyde <=> 5-Amino-4-oxopentanoate in the cytosol. glutamate-1-semialdehyde aminotransferase (EC 5.4.3.8), encoded by Bacillus_licheniformis_HRBL_15TDI7__.RAST.CDS.3200 or Bacillus_licheniformis_HRBL_15TDI7__.RAST.CDS.904.
- 2 5-Amino-4-oxopentanoate => 2 H2O + H+ + Porphobilinogen in the cytosol. Porphobilinogen Synthase (EC 4.2.1.24), encoded by Bacillus_licheniformis_HRBL_15TDI7__.RAST.CDS.3201 or Bacillus_licheniformis_HRBL_15TDI7__.RAST.CDS.3051.
- H2O + 4 Porphobilinogen => Hydroxymethylbilane + 4 Ammonium in the cytosol. Hydroxymethylbilane Synthase (EC 2.5.1.61, 4.3.1.8), encoded by Bacillus_licheniformis_HRBL_15TDI7__.RAST.CDS.3203.
- Hydroxymethylbilane => H2O + Uroporphyrinogen III in the cytosol. Uroporphyrinogen-Iii Synthase (EC 4.2.1.75), encoded by Bacillus_licheniformis_HRBL_15TDI7__.RAST.CDS.3202 or Bacillus_licheniformis_HRBL_15TDI7__.RAST.CDS.481.
- 4 H+ + Uroporphyrinogen III => 4 CO2 + Coproporphyrinogen III in the cytosol. Uroporphyrinogen Decarboxylase (Uroporphyrinogen Iii) (EC 4.1.1.37), encoded by Bacillus_licheniformis_HRBL_15TDI7__.RAST.CDS.1108.
- Coproporphyrinogen III + 2 H+ + O2 => 2 CO2 + 2 H2O + Protoporphyrinogen IX in the cytosol. Coproporphyrinogen Oxidase (O2 Required) (EC 1.3.3.3), encoded by Bacillus_licheniformis_HRBL_15TDI7__.RAST.CDS.2969.
- 3 O2 + 2 Protoporphyrinogen IX => 6 H2O + 2 Protoporphyrin in the cytosol. protoporphyrin hydrolase (EC 1.3.3.4), encoded by Bacillus_licheniformis_HRBL_15TDI7__.RAST.CDS.1110.
- Fe2+ + Protoporphyrin => 2 H+ + Protoheme in the cytosol. Ferrochelatase, Cytosol, encoded by Bacillus_licheniformis_HRBL_15TDI7__.RAST.CDS.4356 or Bacillus_licheniformis_HRBL_15TDI7__.RAST.CDS.1109.
- Farnesyl diphosphate + H2O + Protoheme => Heme O + Diphosphate in the cytosol. Heme O synthase (EC 2.5.1.-), encoded by Bacillus_licheniformis_HRBL_15TDI7__.RAST.CDS.1646.
- UroporphyrinogenI + 4 H+ => 4 CO2 + Coproporphyrinogen I in the cytosol. uroporphyrinogen decarboxylase (uroporphyrinogen I) (EC 4.1.1.37), encoded by Bacillus_licheniformis_HRBL_15TDI7__.RAST.CDS.1108.

Genes: Bacillus_licheniformis_HRBL_15TDI7__.RAST.CDS.2969, Bacillus_licheniformis_HRBL_15TDI7__.RAST.CDS.4356, Bacillus_licheniformis_HRBL_15TDI7__.RAST.CDS.1109, Bacillus_licheniformis_HRBL_15TDI7__.RAST.CDS.3200, Bacillus_licheniformis_HRBL_15TDI7__.RAST.CDS.904, Bacillus_licheniformis_HRBL_15TDI7__.RAST.CDS.1646, Bacillus_licheniformis_HRBL_15TDI7__.RAST.CDS.3203, Bacillus_licheniformis_HRBL_15TDI7__.RAST.CDS.3201, Bacillus_licheniformis_HRBL_15TDI7__.RAST.CDS.3051, Bacillus_licheniformis_HRBL_15TDI7__.RAST.CDS.1110, Bacillus_licheniformis_HRBL_15TDI7__.RAST.CDS.3202, Bacillus_licheniformis_HRBL_15TDI7__.RAST.CDS.481, Bacillus_licheniformis_HRBL_15TDI7__.RAST.CDS.1108